Gluconeogenesis in Nakamurella panacisegetis

Class: Carbohydrate biosynthesis. Proteins placed by automatic annotation (unreviewed entries).

Member: phosphoenolpyruvate carboxykinase (GTP) (EC 4.1.1.32). Genes: pckG (SAMN04515671_1980, A0A1H0MD09)
  oxaloacetate + GTP = phosphoenolpyruvate + GDP + CO2 [RHEA:10388]
Member: pyruvate, water dikinase (EC 2.7.9.2). Genes: SAMN04515671_4340 (A0A1H0SXE5)
  pyruvate + ATP + H2O = phosphoenolpyruvate + AMP + phosphate + 2 H(+) [RHEA:11364]
Member: glucose-6-phosphate isomerase (EC 5.3.1.9). Genes: pgi (SAMN04515671_4044, A0A1H0SF41)
  alpha-D-glucose 6-phosphate = beta-D-fructose 6-phosphate [RHEA:11816]
Member: triose-phosphate isomerase (EC 5.3.1.1). Genes: tpiA (SAMN04515671_3835, A0A1H0S1C5)
  D-glyceraldehyde 3-phosphate = dihydroxyacetone phosphate [RHEA:18585]
Member: pyruvate carboxylase (EC 6.4.1.1). Genes: SAMN04515671_4433 (A0A1H0T2B4)
  hydrogencarbonate + pyruvate + ATP = oxaloacetate + ADP + phosphate + H(+) [RHEA:20844]
